Cytoskeleton organisation > microfilament network > actin polymerisation > actin-depolymerizing factor (ADF)
Glycine max, MapMan bin assignment (MapMan store resource 533)

Identifier: 20.2.2.8
Parent bin: Cytoskeleton organisation > microfilament network > actin polymerisation

Genes assigned to this bin (18):
- ADF1 (actin depolymerizing factor 1)
- glyma.10g235500
- glyma.11g106600
- LOC100305927 (uncharacterized LOC100305927)
- LOC100499953 (uncharacterized LOC100499953)
- LOC100500025 (actin depolymerization factor/cofilin-like domain-containing protein)
- LOC100500047 (uncharacterized LOC100500047)
- LOC100526982 (uncharacterized LOC100526982)
- LOC100527688 (uncharacterized LOC100527688)
- LOC100779214 (actin-depolymerizing factor 7)
- LOC100785437 (actin-depolymerizing factor 7)
- LOC100785493 (actin-depolymerizing factor 5)
- LOC100790487 (actin-depolymerizing factor 7)
- LOC100795241 (actin-depolymerizing factor 7-like)
- LOC100813011 (actin-depolymerizing factor 2)
- LOC100819975 (actin-depolymerizing factor 6-like)
- LOC121174301 (actin-depolymerizing factor 7)
- LOC121174962 (actin-depolymerizing factor)
